Molybdopterin biosynthesis in Talaromyces stipitatus ATCC 10500

Class: Cofactor biosynthesis. Proteins placed by automatic annotation (unreviewed entries).

Member: molybdopterin synthase (EC 2.8.1.12). Genes: cnxH (TSTA_099740, B8MMH0)
  2 [molybdopterin-synthase sulfur-carrier protein]-C-terminal-Gly-aminoethanethioate + cyclic pyranopterin phosphate + H2O = molybdopterin + 2 [molybdopterin-synthase sulfur-carrier protein]-C-terminal Gly-Gly + 2 H(+) [RHEA:26333]
Member: molybdopterin molybdotransferase (EC 2.10.1.1); molybdopterin adenylyltransferase (EC 2.7.7.75). Genes: TSTA_055390 (B8MRE0)
  adenylyl-molybdopterin + molybdate = Mo-molybdopterin + AMP + H(+) [RHEA:35047]
  molybdopterin + ATP + H(+) = adenylyl-molybdopterin + diphosphate [RHEA:31331]
Member: molybdopterin-synthase adenylyltransferase (EC 2.7.7.80); molybdopterin synthase sulfurtransferase (EC 2.8.1.11). Genes: uba4 (TSTA_124890, B8MCF4)
  [molybdopterin-synthase sulfur-carrier protein]-C-terminal Gly-Gly + ATP + H(+) = [molybdopterin-synthase sulfur-carrier protein]-C-terminal Gly-Gly-AMP + diphosphate [RHEA:43616]
  [molybdopterin-synthase sulfur-carrier protein]-C-terminal Gly-Gly-AMP + S-sulfanyl-L-cysteinyl-[cysteine desulfurase] + AH2 = [molybdopterin-synthase sulfur-carrier protein]-C-terminal-Gly-aminoethanethioate + L-cysteinyl-[cysteine desulfurase] + A + AMP + 2 H(+) [RHEA:48612]
Member: cyclic pyranopterin monophosphate synthase (EC 4.6.1.17); GTP 3',8-cyclase (EC 4.1.99.22). Genes: TSTA_086620 (B8M0P6)
  (8S)-3',8-cyclo-7,8-dihydroguanosine 5'-triphosphate = cyclic pyranopterin phosphate + diphosphate [RHEA:49580]
  GTP + AH2 + S-adenosyl-L-methionine = (8S)-3',8-cyclo-7,8-dihydroguanosine 5'-triphosphate + 5'-deoxyadenosine + L-methionine + A + H(+) [RHEA:49576]
Other members. Genes: TSTA_118160 (B8M9P4), cnxG (TSTA_006870, B8MU37)
